A KEGG organism pathway
Organism: Desemzia incerta (Prokaryotes > Bacteria > Bacilli > Desemzia)
Genes are placed on KEGG's reference pathway by orthology. The organism may not use every step.

## Reactions
trans,trans-Farnesyl diphosphate => Presqualene diphosphate. 2 trans,trans-Farnesyl diphosphate <=> Diphosphate + Presqualene diphosphate (R00702, EC 2.5.1.21). Catalysed by farnesyl-diphosphate farnesyltransferase: QNK01_02140.
Presqualene diphosphate => Squalene. Presqualene diphosphate + NADPH + H+ <=> Diphosphate + Squalene + NADP+ (R02872, EC 2.5.1.21). Catalysed by farnesyl-diphosphate farnesyltransferase: QNK01_02140.

The pathway described above: Steroid biosynthesis - Desemzia incerta
KEGG pathway dinc00100
Class: Metabolism > Lipid metabolism
